Organism: Mus musculus (translated from human by orthology)

Regulation collected from pathway and interaction resources:
1. E2f4 (Transcription factor E2F4) regulates transcription of [this gene product] [HTRIdb; PMID 17531812]

Target: Ptx4
Identifier: E9QNW3